Oxidative phosphorylation in Oleiharenicola lentus

Class: Energy metabolism. Proteins placed by automatic annotation (unreviewed entries).

Member: cytochrome-c oxidase (EC 7.1.1.9). Genes: ctaD (ESB00_07810, A0A4Q1CA99)
  4 Fe(II)-[cytochrome c] + O2 + 8 H(+)(in) = 4 Fe(III)-[cytochrome c] + 2 H2O + 4 H(+)(out) [RHEA:11436]
